Organism: Humulus lupulus
Source: PlantRegMap
Method: promoter scan with the factor's binding motif, no further support

Genes with the motif in their promoter (347):
HL.SW.v1.0.G011486, HL.SW.v1.0.G035389, HL.SW.v1.0.G046173, HL.SW.v1.0.G025612, HL.SW.v1.0.G030633, HL.SW.v1.0.G012116, HL.SW.v1.0.G030103, HL.SW.v1.0.G014885, HL.SW.v1.0.G045539, HL.SW.v1.0.G016803, HL.SW.v1.0.G027853, HL.SW.v1.0.G011512, HL.SW.v1.0.G035631, HL.SW.v1.0.G003606, HL.SW.v1.0.G034419, HL.SW.v1.0.G042119, HL.SW.v1.0.G003643, HL.SW.v1.0.G037318, HL.SW.v1.0.G026278, HL.SW.v1.0.G009943, HL.SW.v1.0.G017915, HL.SW.v1.0.G027593, HL.SW.v1.0.G010304, HL.SW.v1.0.G037468, HL.SW.v1.0.G020895,
HL.SW.v1.0.G005461, HL.SW.v1.0.G007649, HL.SW.v1.0.G020403, HL.SW.v1.0.G001744, HL.SW.v1.0.G008928, HL.SW.v1.0.G018058, HL.SW.v1.0.G022390, HL.SW.v1.0.G006266, HL.SW.v1.0.G015176, HL.SW.v1.0.G022821, HL.SW.v1.0.G040046, HL.SW.v1.0.G022133, HL.SW.v1.0.G029699, HL.SW.v1.0.G028373, HL.SW.v1.0.G045192, HL.SW.v1.0.G004246, HL.SW.v1.0.G020622, HL.SW.v1.0.G003102, HL.SW.v1.0.G012151, HL.SW.v1.0.G014900, HL.SW.v1.0.G040556, HL.SW.v1.0.G043055, HL.SW.v1.0.G033691, HL.SW.v1.0.G031408, HL.SW.v1.0.G035189,
HL.SW.v1.0.G014958, HL.SW.v1.0.G029517, HL.SW.v1.0.G031178, HL.SW.v1.0.G027109, HL.SW.v1.0.G026277, HL.SW.v1.0.G022557, HL.SW.v1.0.G006249, HL.SW.v1.0.G043293, HL.SW.v1.0.G043329, HL.SW.v1.0.G003208, HL.SW.v1.0.G015603, HL.SW.v1.0.G010763, HL.SW.v1.0.G019297, HL.SW.v1.0.G011872, HL.SW.v1.0.G034719, HL.SW.v1.0.G041775, HL.SW.v1.0.G045332, HL.SW.v1.0.G001303, HL.SW.v1.0.G037256, HL.SW.v1.0.G022701, HL.SW.v1.0.G005220, HL.SW.v1.0.G029516, HL.SW.v1.0.G005060, HL.SW.v1.0.G002675, HL.SW.v1.0.G045883,
HL.SW.v1.0.G002763, HL.SW.v1.0.G029143, HL.SW.v1.0.G001012, HL.SW.v1.0.G007972, HL.SW.v1.0.G025725, HL.SW.v1.0.G023266, HL.SW.v1.0.G036172, HL.SW.v1.0.G014807, HL.SW.v1.0.G041301, HL.SW.v1.0.G038369, HL.SW.v1.0.G044530, HL.SW.v1.0.G023943, HL.SW.v1.0.G015768, HL.SW.v1.0.G009944, HL.SW.v1.0.G000910, HL.SW.v1.0.G027728, HL.SW.v1.0.G039037, HL.SW.v1.0.G029698, HL.SW.v1.0.G027049, HL.SW.v1.0.G013806, HL.SW.v1.0.G031702, HL.SW.v1.0.G012119, HL.SW.v1.0.G025509, HL.SW.v1.0.G043402, HL.SW.v1.0.G014797,
HL.SW.v1.0.G004969, HL.SW.v1.0.G033597, HL.SW.v1.0.G009483, HL.SW.v1.0.G021116, HL.SW.v1.0.G016892, HL.SW.v1.0.G024339, HL.SW.v1.0.G000472, HL.SW.v1.0.G041423, HL.SW.v1.0.G007073, HL.SW.v1.0.G013605, HL.SW.v1.0.G017355, HL.SW.v1.0.G037571, HL.SW.v1.0.G034902, HL.SW.v1.0.G017251, HL.SW.v1.0.G015380, HL.SW.v1.0.G006742, HL.SW.v1.0.G003624, HL.SW.v1.0.G020196, HL.SW.v1.0.G020003, HL.SW.v1.0.G003623, HL.SW.v1.0.G044389, HL.SW.v1.0.G013094, HL.SW.v1.0.G033002, HL.SW.v1.0.G036266, HL.SW.v1.0.G003700,
HL.SW.v1.0.G035292, HL.SW.v1.0.G025152, HL.SW.v1.0.G020500, HL.SW.v1.0.G025163, HL.SW.v1.0.G041847, HL.SW.v1.0.G039977, HL.SW.v1.0.G037572, HL.SW.v1.0.G008692, HL.SW.v1.0.G000115, HL.SW.v1.0.G004355, HL.SW.v1.0.G036138, HL.SW.v1.0.G046527, HL.SW.v1.0.G018972, HL.SW.v1.0.G016221, HL.SW.v1.0.G024746, HL.SW.v1.0.G036251, HL.SW.v1.0.G035283, HL.SW.v1.0.G006753, HL.SW.v1.0.G032323, HL.SW.v1.0.G032701, HL.SW.v1.0.G042742, HL.SW.v1.0.G023013, HL.SW.v1.0.G005054, HL.SW.v1.0.G032516, HL.SW.v1.0.G043528,
HL.SW.v1.0.G007244, HL.SW.v1.0.G025453, HL.SW.v1.0.G020751, HL.SW.v1.0.G024471, HL.SW.v1.0.G020317, HL.SW.v1.0.G023878, HL.SW.v1.0.G007781, HL.SW.v1.0.G013895, HL.SW.v1.0.G030883, HL.SW.v1.0.G037649, HL.SW.v1.0.G017416, HL.SW.v1.0.G022871, HL.SW.v1.0.G009349, HL.SW.v1.0.G016618, HL.SW.v1.0.G033968, HL.SW.v1.0.G027947, HL.SW.v1.0.G015913, HL.SW.v1.0.G006455, HL.SW.v1.0.G004162, HL.SW.v1.0.G011677, HL.SW.v1.0.G008206, HL.SW.v1.0.G026435, HL.SW.v1.0.G046352, HL.SW.v1.0.G018905, HL.SW.v1.0.G017976,
HL.SW.v1.0.G034935, HL.SW.v1.0.G032857, HL.SW.v1.0.G016556, HL.SW.v1.0.G041846, HL.SW.v1.0.G029795, HL.SW.v1.0.G001931, HL.SW.v1.0.G015280, HL.SW.v1.0.G014373, HL.SW.v1.0.G007252, HL.SW.v1.0.G004582, HL.SW.v1.0.G028738, HL.SW.v1.0.G017824, HL.SW.v1.0.G011511, HL.SW.v1.0.G014549, HL.SW.v1.0.G028824, HL.SW.v1.0.G014551, HL.SW.v1.0.G036597, HL.SW.v1.0.G006481, HL.SW.v1.0.G015279, HL.SW.v1.0.G009887, HL.SW.v1.0.G007260, HL.SW.v1.0.G031964, HL.SW.v1.0.G040976, HL.SW.v1.0.G033534, HL.SW.v1.0.G030973,
HL.SW.v1.0.G045555, HL.SW.v1.0.G042448, HL.SW.v1.0.G012186, HL.SW.v1.0.G036263, HL.SW.v1.0.G015349, HL.SW.v1.0.G041949, HL.SW.v1.0.G037319, HL.SW.v1.0.G031453, HL.SW.v1.0.G011604, HL.SW.v1.0.G004412, HL.SW.v1.0.G042785, HL.SW.v1.0.G018548, HL.SW.v1.0.G028341, HL.SW.v1.0.G013315, HL.SW.v1.0.G030995, HL.SW.v1.0.G033489, HL.SW.v1.0.G009037, HL.SW.v1.0.G011061, HL.SW.v1.0.G033749, HL.SW.v1.0.G000264, HL.SW.v1.0.G018000, HL.SW.v1.0.G038266, HL.SW.v1.0.G045755, HL.SW.v1.0.G023932, HL.SW.v1.0.G007379,
HL.SW.v1.0.G010531, HL.SW.v1.0.G030384, HL.SW.v1.0.G000148, HL.SW.v1.0.G045738, HL.SW.v1.0.G005584, HL.SW.v1.0.G033446, HL.SW.v1.0.G016416, HL.SW.v1.0.G005458, HL.SW.v1.0.G025157, HL.SW.v1.0.G022704, HL.SW.v1.0.G038867, HL.SW.v1.0.G015868, HL.SW.v1.0.G003582, HL.SW.v1.0.G034166, HL.SW.v1.0.G040134, HL.SW.v1.0.G032046, HL.SW.v1.0.G012455, HL.SW.v1.0.G026577, HL.SW.v1.0.G037324, HL.SW.v1.0.G009996, HL.SW.v1.0.G039637, HL.SW.v1.0.G044288, HL.SW.v1.0.G015194, HL.SW.v1.0.G037049, HL.SW.v1.0.G041020,
HL.SW.v1.0.G003792, HL.SW.v1.0.G014867, HL.SW.v1.0.G014221, HL.SW.v1.0.G033784, HL.SW.v1.0.G001975, HL.SW.v1.0.G007882, HL.SW.v1.0.G003450, HL.SW.v1.0.G036828, HL.SW.v1.0.G037380, HL.SW.v1.0.G016986, HL.SW.v1.0.G046441, HL.SW.v1.0.G015329, HL.SW.v1.0.G018855, HL.SW.v1.0.G023777, HL.SW.v1.0.G029598, HL.SW.v1.0.G003892, HL.SW.v1.0.G015288, HL.SW.v1.0.G043198, HL.SW.v1.0.G010325, HL.SW.v1.0.G039868, HL.SW.v1.0.G001569, HL.SW.v1.0.G041429, HL.SW.v1.0.G008196, HL.SW.v1.0.G040933, HL.SW.v1.0.G044922,
HL.SW.v1.0.G042225, HL.SW.v1.0.G038028, HL.SW.v1.0.G011188, HL.SW.v1.0.G010100, HL.SW.v1.0.G007458, HL.SW.v1.0.G004815, HL.SW.v1.0.G029196, HL.SW.v1.0.G035421, HL.SW.v1.0.G010008, HL.SW.v1.0.G023972, HL.SW.v1.0.G023764, HL.SW.v1.0.G024406, HL.SW.v1.0.G022923, HL.SW.v1.0.G037815, HL.SW.v1.0.G008561, HL.SW.v1.0.G014200, HL.SW.v1.0.G027529, HL.SW.v1.0.G003793, HL.SW.v1.0.G021242, HL.SW.v1.0.G013016, HL.SW.v1.0.G003806, HL.SW.v1.0.G022088, HL.SW.v1.0.G040622, HL.SW.v1.0.G039010, HL.SW.v1.0.G033324,
HL.SW.v1.0.G039625, HL.SW.v1.0.G028016, HL.SW.v1.0.G025960, HL.SW.v1.0.G008739, HL.SW.v1.0.G025647, HL.SW.v1.0.G038932, HL.SW.v1.0.G029444, HL.SW.v1.0.G000685, HL.SW.v1.0.G025982, HL.SW.v1.0.G026157, HL.SW.v1.0.G002829, HL.SW.v1.0.G017814, HL.SW.v1.0.G035232, HL.SW.v1.0.G014101, HL.SW.v1.0.G044486, HL.SW.v1.0.G032511, HL.SW.v1.0.G021691, HL.SW.v1.0.G001354, HL.SW.v1.0.G040055, HL.SW.v1.0.G015858, HL.SW.v1.0.G036697, HL.SW.v1.0.G044577, HL.SW.v1.0.G020232, HL.SW.v1.0.G000861, HL.SW.v1.0.G034431,
HL.SW.v1.0.G039329, HL.SW.v1.0.G020119, HL.SW.v1.0.G014787, HL.SW.v1.0.G008686, HL.SW.v1.0.G040371, HL.SW.v1.0.G034898, HL.SW.v1.0.G019694, HL.SW.v1.0.G028150, HL.SW.v1.0.G041173, HL.SW.v1.0.G037503, HL.SW.v1.0.G025640, HL.SW.v1.0.G040398, HL.SW.v1.0.G036854, HL.SW.v1.0.G039313, HL.SW.v1.0.G015720, HL.SW.v1.0.G005216, HL.SW.v1.0.G020825, HL.SW.v1.0.G038683, HL.SW.v1.0.G026431, HL.SW.v1.0.G045319, HL.SW.v1.0.G004953, HL.SW.v1.0.G011920

Regulon: HL.SW.v1.0.G033705 targets
